One subsystem of Gut microbiome atlas model msp_1867, a genome-scale metabolic model of unclassified Anaeroplasmataceae (metagenomic species pangenome msp_1867): 4 reactions.
The model file names no subsystems; reactions are grouped by the subsystem or pathway that their identifiers have in BiGG, VMH, KEGG or MetaCyc, so a group may be only a fragment of its pathway.

- H2O + 3-phosphoadenylylsulfate -> Phosphate + H+ + APS in the cytosol. 3'-Phospho-5'-adenylyl sulfate 3'(2')-phosphohydrolase (EC 3.1.3.7), no gene assigned.
- H2O + O2 + S -> H+ + Sulfite in the cytosol. Sulfur:oxygen oxidoreductase (EC 1.13.11.18), no gene assigned.
- H2O + O2 + Sulfite -> H2O2 + Sulfate + H+ in the cytosol. Sulfite:oxygen oxidoreductase (EC 1.8.3.1), no gene assigned.
- 3 NADPH + 4 H+ + Sulfite -> 3 H2O + 3 NADP + H2S in the cytosol. hydrogen-sulfide:NADP+ oxidoreductase (EC 1.8.1.2, 1.8.2.2), no gene assigned.

Subsystem: Sulfur metabolism